A KEGG organism pathway
Organism: Pseudomonas fitomaticsae (Prokaryotes > Bacteria > other Gammaproteobacteria > Pseudomonas)
Genes are placed on KEGG's reference pathway by orthology. The organism may not use every step.

[Reaction sequence 1 (genes listed for only part of it)]
Step 1: Acetyl-CoA <=> Acetoacetyl-CoA. 2 Acetyl-CoA <=> CoA + Acetoacetyl-CoA (R00238, EC 2.3.1.9). Catalysed by acetyl-CoA C-acetyltransferase: KJY40_04370, KJY40_10045, KJY40_12190, KJY40_15625.
Step 2: Acetoacetyl-CoA + Acetyl-CoA => (S)-3-Hydroxy-3-methylglutaryl-CoA. Reaction R01978. No gene is listed for this step.
Step 3: (S)-3-Hydroxy-3-methylglutaryl-CoA => Acetoacetate + Acetyl-CoA. (S)-3-Hydroxy-3-methylglutaryl-CoA <=> Acetyl-CoA + Acetoacetate (R01360, EC 4.1.3.4). Catalysed by hydroxymethylglutaryl-CoA lyase: KJY40_07735, KJY40_18835.
Step 4: Acetoacetate <=> (R)-3-Hydroxybutanoate. (R)-3-Hydroxybutanoate + NAD+ <=> Acetoacetate + NADH + H+ (R01361, EC 1.1.1.30). Catalysed by 3-hydroxybutyrate dehydrogenase: hbdH (KJY40_16100).
Step 5: From the product of step 3: Acetoacetate => Acetone. Reaction R01366. No gene is listed for this step.

[Further reactions]
4-Aminobutanoate <=> Succinate semialdehyde. 4-Aminobutanoate + 2-Oxoglutarate <=> Succinate semialdehyde + L-Glutamate (R01648, EC 2.6.1.19). Catalysed by 5-aminovalerate/4-aminobutyrate aminotransferase: gabT (KJY40_01935).
Succinate semialdehyde => Succinate. Succinate semialdehyde + NAD+ + H2O <=> Succinate + NADH + H+ (R00713, EC 1.2.1.16, 1.2.1.24). Catalysed by succinate-semialdehyde dehydrogenase / glutarate-semialdehyde dehydrogenase: gabD (KJY40_01930), KJY40_17205; succinate-semialdehyde dehydrogenase: KJY40_17115.
Succinate semialdehyde => Succinate. Succinate semialdehyde + NADP+ + H2O <=> Succinate + NADPH + H+ (R00714, EC 1.2.1.16, 1.2.1.79). Catalysed by succinate-semialdehyde dehydrogenase / glutarate-semialdehyde dehydrogenase: gabD, KJY40_17205; succinate-semialdehyde dehydrogenase: KJY40_17115.
Acetoacetate <=> Acetoacetyl-CoA. Succinyl-CoA + Acetoacetate <=> Succinate + Acetoacetyl-CoA (R00410, EC 2.8.3.5). Catalysed by 3-oxoacid CoA-transferase subunit A: KJY40_12200; 3-oxoacid CoA-transferase subunit B: KJY40_12195.
Acetoacetate => Acetoacetyl-CoA. ATP + Acetoacetate + CoA <=> AMP + Diphosphate + Acetoacetyl-CoA (R01357, EC 6.2.1.16). Catalysed by acetoacetyl-CoA synthetase: KJY40_16105.
Succinate <=> Fumarate. Quinone + Succinate <=> Hydroquinone + Fumarate (R02164, EC 1.3.5.1). Catalysed by succinate dehydrogenase flavoprotein subunit: KJY40_09395; succinate dehydrogenase iron-sulfur subunit: KJY40_09400; succinate dehydrogenase cytochrome b subunit: sdhC (KJY40_09385); succinate dehydrogenase membrane anchor subunit: sdhD (KJY40_09390).
(R)-Malate <=> Pyruvate. (R)-Malate + NAD+ <=> Pyruvate + CO2 + NADH + H+ (R00215, EC 1.1.1.83). Catalysed by tartrate dehydrogenase/decarboxylase / D-malate dehydrogenase: KJY40_12365.
Pyruvate => (S)-2-Acetolactate. (S)-2-Acetolactate + CO2 <=> 2 Pyruvate (R00226, EC 2.2.1.6). Catalysed by acetolactate synthase I/II/III large subunit: KJY40_23985, KJY40_25665; acetolactate synthase I/III small subunit: ilvN (KJY40_25660).
(R)-Acetoin <=> (R,R)-Butane-2,3-diol. (R,R)-Butane-2,3-diol + NAD+ <=> (R)-Acetoin + NADH + H+ (R02946, EC 1.1.1.4). Catalysed by alcohol / (R,R)-butanediol / aldehyde dehydrogenase: KJY40_17520.
Butanal => Butanoyl-CoA. Butanal + CoA + NAD+ <=> Butanoyl-CoA + NADH + H+ (R01172, EC 1.2.1.10). Catalysed by acetaldehyde dehydrogenase: KJY40_13675.
Butanoyl-CoA => Crotonoyl-CoA. Butanoyl-CoA + FAD <=> FADH2 + Crotonoyl-CoA (R01175, EC 1.3.8.1). Catalysed by butyryl-CoA dehydrogenase: KJY40_15620.
Crotonoyl-CoA <=> (S)-3-Hydroxybutanoyl-CoA. (S)-3-Hydroxybutanoyl-CoA <=> Crotonoyl-CoA + H2O (R03026, EC 4.2.1.17). Catalysed by enoyl-CoA hydratase: KJY40_15615; 3-hydroxyacyl-CoA dehydrogenase / enoyl-CoA hydratase / 3-hydroxybutyryl-CoA epimerase: KJY40_10050; 3-hydroxyacyl-CoA dehydrogenase / enoyl-CoA hydratase / 3-hydroxybutyryl-CoA epimerase / enoyl-CoA isomerase: fadB (KJY40_19980).
(S)-3-Hydroxybutanoyl-CoA <=> Acetoacetyl-CoA. (S)-3-Hydroxybutanoyl-CoA + NAD+ <=> Acetoacetyl-CoA + NADH + H+ (R01975, EC 1.1.1.35). Catalysed by 3-hydroxyacyl-CoA dehydrogenase / enoyl-CoA hydratase / 3-hydroxybutyryl-CoA epimerase: KJY40_10050; 3-hydroxyacyl-CoA dehydrogenase / enoyl-CoA hydratase / 3-hydroxybutyryl-CoA epimerase / enoyl-CoA isomerase: fadB.
(S)-3-Hydroxybutanoyl-CoA <=> (R)-3-Hydroxybutanoyl-CoA (R03276, EC 5.1.2.3). Catalysed by 3-hydroxyacyl-CoA dehydrogenase / enoyl-CoA hydratase / 3-hydroxybutyryl-CoA epimerase: KJY40_10050; 3-hydroxyacyl-CoA dehydrogenase / enoyl-CoA hydratase / 3-hydroxybutyryl-CoA epimerase / enoyl-CoA isomerase: fadB.
(R)-3-Hydroxybutanoyl-CoA <=> Acetoacetyl-CoA. (R)-3-Hydroxybutanoyl-CoA + NADP+ <=> Acetoacetyl-CoA + NADPH + H+ (R01977, EC 1.1.1.36). Catalysed by acetoacetyl-CoA reductase: phbB (KJY40_22240).
(R)-3-Hydroxybutanoyl-CoA <=> Crotonoyl-CoA. (R)-3-Hydroxybutanoyl-CoA <=> Crotonoyl-CoA + H2O (R03027, EC 4.2.1.55). Catalysed by 3-hydroxybutyryl-CoA dehydratase: KJY40_23380.
(R)-3-Hydroxybutanoyl-CoA <=> Poly-beta-hydroxybutyrate. n (R)-3-Hydroxybutanoyl-CoA <=> Poly-beta-hydroxybutyrate + n CoA (R04254, EC 2.3.1.304). Catalysed by poly[(R)-3-hydroxyalkanoate] polymerase subunit PhaC: phaC (KJY40_02930), phaC (KJY40_02940).
2-Hydroxyglutarate <=> 2-Hydroxyglutaryl-CoA. Acetyl-CoA + 2-Hydroxyglutarate <=> Acetate + 2-Hydroxyglutaryl-CoA (R04000, EC 2.8.3.12). Catalysed by glutaconate CoA-transferase, subunit A: KJY40_07510; glutaconate CoA-transferase, subunit B: KJY40_07515.
Succinyl-CoA <=> Succinate. Succinyl-CoA + Acetate <=> Acetyl-CoA + Succinate (R10343, EC 2.8.3.18). Catalysed by succinyl-CoA:acetate CoA-transferase: KJY40_01530.

This pathway is Butanoate metabolism - Pseudomonas fitomaticsae.
KEGG pathway pfit00650
Class: Metabolism > Carbohydrate metabolism
